Organism: Sphingomonas turrisvirgatae. Proteins placed by automatic annotation (unreviewed entries).

Sub-pathway: isopentenyl diphosphate from 1-deoxy-D-xylulose 5-phosphate
Step 1 of 6: 1-deoxy-D-xylulose-5-phosphate reductoisomerase (EC 1.1.1.267). Genes: dxr (BFL28_06975, A0A1E3LQV3)
  2-C-methyl-D-erythritol 4-phosphate + NADP(+) = 1-deoxy-D-xylulose 5-phosphate + NADPH + H(+) [RHEA:13717]
Step 3 of 6: 4-(cytidine 5'-diphospho)-2-C-methyl-D-erythritol kinase (EC 2.7.1.148). Genes: ispE (BFL28_10865, A0A1E3LZR6)
  4-CDP-2-C-methyl-D-erythritol + ATP = 4-CDP-2-C-methyl-D-erythritol 2-phosphate + ADP + H(+) [RHEA:18437]
Step 4 of 6: 2-C-methyl-D-erythritol 2,4-cyclodiphosphate synthase (EC 4.6.1.12); 2-C-methyl-D-erythritol 4-phosphate cytidylyltransferase (EC 2.7.7.60). Genes: ispDF (BFL28_07125, A0A1E3LR57)
  4-CDP-2-C-methyl-D-erythritol 2-phosphate = 2-C-methyl-D-erythritol 2,4-cyclic diphosphate + CMP [RHEA:23864]
  2-C-methyl-D-erythritol 4-phosphate + CTP + H(+) = 4-CDP-2-C-methyl-D-erythritol + diphosphate [RHEA:13429]
Step 5 of 6: (E)-4-hydroxy-3-methylbut-2-enyl-diphosphate synthase (flavodoxin) (EC 1.17.7.3). Genes: ispG (BFL28_04380, A0A1E3LT27)
  (2E)-4-hydroxy-3-methylbut-2-enyl diphosphate + oxidized [flavodoxin] + H2O + 2 H(+) = 2-C-methyl-D-erythritol 2,4-cyclic diphosphate + reduced [flavodoxin] [RHEA:43604]
Step 6 of 6: 4-hydroxy-3-methylbut-2-enyl diphosphate reductase (EC 1.17.7.4). Genes: ispH (BFL28_03920, A0A1E3LUL6)
  isopentenyl diphosphate + 2 oxidized [2Fe-2S]-[ferredoxin] + H2O = (2E)-4-hydroxy-3-methylbut-2-enyl diphosphate + 2 reduced [2Fe-2S]-[ferredoxin] + 2 H(+) [RHEA:24488]
  dimethylallyl diphosphate + 2 oxidized [2Fe-2S]-[ferredoxin] + H2O = (2E)-4-hydroxy-3-methylbut-2-enyl diphosphate + 2 reduced [2Fe-2S]-[ferredoxin] + 2 H(+) [RHEA:24825]

Pathway: isopentenyl diphosphate biosynthesis via DXP pathway (isoprenoid biosynthesis) in Sphingomonas turrisvirgatae.
